# Vesicle trafficking > post-Golgi trafficking > vesicle tethering > RAB5-RAB7-dependent pathway > RAB5 canonical effector (EREX)

Organism: Brassica rapa
Source: MapMan bin assignment (PLAZA 5.0)

Genes assigned to this bin (3):
- BraA01t00583Z
- BraA01t03877Z
- BraA03t15169Z

Identifier: 22.3.4.5.3
Parent bin: Vesicle trafficking > post-Golgi trafficking > vesicle tethering > RAB5-RAB7-dependent pathway
